FMN biosynthesis in Polaribacter atrinae

Class: Cofactor biosynthesis. Proteins placed by automatic annotation (unreviewed entries).

Sub-pathway: FMN from riboflavin (ATP route)
Step 1 of 1: riboflavin kinase (EC 2.7.1.26); FAD synthase (EC 2.7.7.2). Genes: LPB303_02445 (A0A176TFU2)
  riboflavin + ATP = FMN + ADP + H(+) [RHEA:14357]
  FMN + ATP + H(+) = FAD + diphosphate [RHEA:17237]
